EMBL GEMs Vibrio tubiashii ATCC 19109: Amino acids and related molecules
Organism: Vibrio tubiashii ATCC 19109
5 reactions and 2 genes.
The model file names no subsystems; reactions are grouped by the subsystem or pathway that their identifiers have in BiGG, VMH, KEGG or MetaCyc, so a group may be only a fragment of its pathway.

1. Gamma glutamyltransferase (GGTAe2), EC 3.4.19, 3.4.19.13
   Reduced glutathione + H2O ⇌ Cys-Gly + L-Glutamate  (extracellular space)
   Genes: ggt [WP_004745515_1]

2. L methionine R oxide reductase  trdrd (METSR_R1)
   Reduced thioredoxin + L methionine R oxide → H2O + L-Methionine + Oxidized thioredoxin  (cytosol)
   Genes: msrB [WP_004746837_1]

3. L methionine R oxide  H2O2 (METSR_R2)
   Hydrogen peroxide + L-Methionine → H2O + L methionine R oxide  (cytosol)
   Genes: msrB [WP_004746837_1]

4. L methionine S oxide reductase  H2O2 (METSR_S2)
   Hydrogen peroxide + L-Methionine → H2O + L Methionine S oxide  (cytosol)
   Genes: msrB [WP_004746837_1]

5. L methionine S oxide reductase  trdrd (METSR_S1), EC 1.8.4.13, 1.8.4.14
   Reduced thioredoxin + L Methionine S oxide → H2O + L-Methionine + Oxidized thioredoxin  (cytosol)
   Genes: msrB [WP_004746837_1]